Organism: Tarenaya hassleriana
Source: SpiderflowerCyc enzyme list, placed on PMN pathways by enzyme name (computationally predicted pathway/genome database)

Reactions in order:
1. a phosphate monoester + H2O => an alcohol + phosphate (EC 3.1.3.2)
   enzyme: acid phosphatase / phosphotransferase, encoded by LOC104811534, LOC104814588, LOC104814965, LOC104815971, LOC104817872, LOC104820034, LOC104820035, LOC104820513, LOC104821003, LOC104821907, LOC104823348, LOC104823531, LOC104823540, LOC104823736, LOC104801028, LOC104801134, LOC104826558, LOC104804959, LOC104804984, LOC104805098, LOC104806650, LOC104807297, LOC104807478, LOC104808275, LOC104808726, LOC104818960, LOC104809823, LOC104810902
   enzyme: acid phosphatase, encoded by LOC104814612

Genes (29): LOC104811534, LOC104814588, LOC104814612, LOC104814965, LOC104815971, LOC104817872, LOC104820034, LOC104820035, LOC104820513, LOC104821003, LOC104821907, LOC104823348, LOC104823531, LOC104823540, LOC104823736, LOC104801028, LOC104801134, LOC104826558, LOC104804959, LOC104804984, LOC104805098, LOC104806650, LOC104807297, LOC104807478, LOC104808275, LOC104808726, LOC104818960, LOC104809823, LOC104810902

Pathway name: phosphate acquisition

Identifier: PWY-6348
Pathway class: Phosphorus Compound Metabolism
Evidence in the reference record: computational

Summary (from the reference record of this pathway):
General Background Plant growth and development requires macro and micronutrients, some of which are available only from external sources like the soil in which they grow. Phosphorous is one such essential macronutrient, it is usually absorbed and utilized by the plants in the form of phosphate (also known as inorganic phosphate, or Pi) [PMID 18713395]. Many soils are deficient in phosphate, leading to phosphate starvation for plants growing in them. Plants develop several strategies to overcome phosphate limitation, including morphological, biochemical and physiological responses to enhance the acquisition of this vital macronutrient. These combined responses enhance the chances of plants to survive the prospects of phosphate starvation. Due to continous leaching, ancient soils are known to become limited in the availability of phosphate. Once absorbed, the phosphate is utilized inside the cells at optimum cellular concentration for the various developmental and biochemical processes. Phosphate acquisition is a complicated process and has various modified routes. The phosphate homeostasis is maintained by acquisition, limited consumption and effective recycling, when the supply and demand is not equitable. The molecular basis for these strategies is being studied in a number of species [PMID 19168668]. The Gulf Ryegrass is an ideal model plant as it hyperaccumulates phosphate utilizing multiple acquisition and mobilization systems under varying phosphate regimes [PMID 1882180]. In some plants the chief enzymes that partcipate in the transport and recycling of phosphate are developmentally regulated [PMID 12021284]. About This Pathway The Purple Acid Phosphatases (PAP's) are said to play a role in phosphate salvaging when cells are depleted or starved of phosphate and under oxidative stress. Thus PAP's are crucial for the cellular metabolism and energy transduction processes. PAP's have also been isolated from mammalian and fungal sources, although the physiological function of these enzymes has yet to be established [PMID 10510276]. Genes encoding such enzymes are also present in some bacteria, including cyanobacteria, but their role is not clear. It has been suggested that they prevent damage caused by generated by invaded host cells (mycobacteria) or by the light-harvesting complex (cyanobacteria) [PMID 11024303]. However, the enzyme of Burkholderia cenocepacia J2315 is induced by lack of phosphate and excreted from the cell, suggesting it may be involved in phosphate acquisition [PMID 19376213]. The PAP enzymes may exist in two forms: the inactive purple form, where the redox-active iron is in the ferric state, and the active pink form, where the iron is reduced to the ferrous state.The PAP's are expressed in a tissue specific manner and often exist as isozymes [PMID 16244908, 15375722]. The isozymes exhibit variation in molecular structure, substrate specficity and localization. Some PAP's, such as alkaline peroxidase / purple acid phosphatase from Solanum lycopersicum, are multifunctional enzymes that have both a purple acid phosphatase and an alkaline peroxidase function. These enzymes are hypothesized to function in the production of reactive oxygen species (ROS) [PMID 12473124]. The phosphatase and oxygen radical-generating activities of PAP's are functionally independent, similar to those of mammalian PAP [PMID 11890682].
